ADP-L-glycero-beta-D-manno-heptose biosynthesis in Fibrella aestuarina BUZ 2

Class: Nucleotide-sugar biosynthesis. Proteins placed by automatic annotation (unreviewed entries).

Sub-pathway: ADP-L-glycero-beta-D-manno-heptose from D-glycero-beta-D-manno-heptose 7-phosphate
Step 4 of 4: ADP-glyceromanno-heptose 6-epimerase (EC 5.1.3.20). Genes: hldD (FAES_2769, I0K9H5)
  ADP-D-glycero-beta-D-manno-heptose = ADP-L-glycero-beta-D-manno-heptose [RHEA:17577]
